Cell cycle organisation > cytokinesis > phragmoplast microtubule organization > microtubule-associated protein (MAP65-2)
Eragrostis curvula, MapMan bin assignment (PLAZA 5.0)

Identifier: 13.4.3.6
Parent bin: Cell cycle organisation > cytokinesis > phragmoplast microtubule organization

Genes assigned to this bin (2):
- EJB05_41537
- EJB05_45044
